S-adenosylmethioninamine biosynthesis in Leptomonas pyrrhocoris

Class: Amine and polyamine biosynthesis. Proteins placed by automatic annotation (unreviewed entries).

Sub-pathway: S-adenosylmethioninamine from S-adenosyl-L-methionine
Step 1 of 1: adenosylmethionine decarboxylase (EC 4.1.1.50). Genes: ABB37_03063 (A0A0M9G6I3)
  S-adenosyl-L-methionine + H(+) = S-adenosyl 3-(methylsulfanyl)propylamine + CO2 [RHEA:15981]

Not placed at a step:
Other members. Genes: ABB37_03064 (A0A0N0DXV8)
